# Phytohormone action > gibberellin > perception and signal transduction > signal transducer (DELLA)

Organism: Dioscorea dumetorum
Source: MapMan bin assignment (PLAZA 5.0)

Genes assigned to this bin (5):
DDU613G0671, DDU124G0020, DDU272G0397, DDU556G0630, DDU521G0387

Identifier: 11.6.2.2
Parent bin: Phytohormone action > gibberellin > perception and signal transduction
